Organism: Rattus norvegicus (translated from human by orthology)

Regulation collected from pathway and interaction resources:
- A0A8I6APD1 inhibits [this gene product] [HINT, HPRD, LMPID, Lit-BM-17, SIGNOR, SPIKE; PMID 15163637, 23208506, 16189514, 16713569]
- E2f4 regulates transcription of [this gene product] [HTRIdb; PMID 17531812]
- Binding partners, no direction known: A0A0G2K9I8 [HPRD, SPIKE; PMID 12529443, 16713569]; A0A0G2K9X6 [HuRI, IntAct; PMID 32296183]; A0A8I5ZQQ0 [HPRD, HuRI, IntAct, SPIKE; PMID 16189514, 32296183]; A0A8I6GE34 [HPRD, SPIKE; PMID 16189514, 17145710]; A0A8I6GLQ3 [HINT, IntAct; PMID 25910212, 25416956]; A6HPD4 [HPRD, IntAct, SPIKE; PMID 16189514, 25416956]; [this gene product] [HINT, HPRD; PMID 10749975, 11118435, 26758068]; F8WG62 [HPRD, HuRI, SPIKE; PMID 16189514, 16713569]; Khdrbs1 [HINT, HPRD, IntAct; PMID 10749975, 16474851, 33961781, 22365833, 31413325]; Khdrbs2 [HINT, HPRD, HuRI, IntAct, SPIKE; PMID 33961781, 34133714, 16189514, 32296183]; LOC100359916 [HPRD, HuRI, SPIKE; PMID 16189514, 16713569]; Lnx1 [HPRD, SPIKE; PMID 16189514, 16713569]; Nudt18 [HPRD, SPIKE; PMID 16189514, 17145710]; Prmt1 [HPRD, SPIKE; PMID 12529443, 16713569]; Psmf1 [HPRD, SPIKE; PMID 16189514, 16713569]; Rbmx [HINT, HPRD, HuRI, IntAct, SPIKE; PMID 34133714, 16189514, 32296183]; Sgsm2 [HPRD, SPIKE; PMID 16169070]; Ythdc1 [HPRD, HuRI, IntAct; PMID 11118435, 25416956, 32296183]

Target: A6HRU0
Identifier: A6HRU0